MapMan bin: Cell cycle organisation > DNA replication > maturation > ribonuclease H2 complex > subunit B
Species: Cenchrus purpureus
Database: MapMan bin assignment (PLAZA 5.0)
Identifier: 13.2.4.1.2
Parent bin: Cell cycle organisation > DNA replication > maturation > ribonuclease H2 complex

Genes assigned to this bin (2):
- GWHGAORA062032
- GWHGAORA022606
